UMP biosynthesis via salvage pathway in Mariniradius saccharolyticus AK6

Class: Pyrimidine metabolism. Proteins placed by automatic annotation (unreviewed entries).

Other members. Genes: C943_02352 (M7X0Z7)
